# Protein export - Thalassospira tepidiphila
KEGG pathway ttb03060
Organism: Thalassospira tepidiphila (Prokaryotes > Bacteria > Alphaproteobacteria > Thalassospira)
Genes are placed on KEGG's reference pathway by orthology. The organism may not use every step.
Only part of this genome's gene assignments is listed here.
Class: Genetic Information Processing > Folding, sorting and degradation

[Genes]
- secA (MACH01_33510): preprotein translocase subunit SecA [K03070; EC 7.4.2.8]
- secB (MACH01_37330): preprotein translocase subunit SecB [K03071]
- secE (MACH01_24500): preprotein translocase subunit SecE [K03073]
- secY (MACH01_24170): preprotein translocase subunit SecY [K03076]
- lspA (MACH01_31420): signal peptidase II [K03101; EC 3.4.23.36]
- ffh (MACH01_03140): signal recognition particle subunit SRP54 [K03106; EC 3.6.5.4]
- yidC (MACH01_06070): YidC/Oxa1 family membrane protein insertase [K03217]
